Protoheme biosynthesis in Antrihabitans stalactiti

Class: Porphyrin-containing compound metabolism. Proteins placed by automatic annotation (unreviewed entries).

Member: coproporphyrin ferrochelatase (EC 4.99.1.9). Genes: cpfC (FGL95_00310, A0A848K7A7)
  Fe-coproporphyrin III + 2 H(+) = coproporphyrin III + Fe(2+) [RHEA:49572]
